Ubiquinone biosynthesis in Methylocystis parvus

Class: Cofactor biosynthesis. Proteins placed by automatic annotation (unreviewed entries).

Member: 4-hydroxybenzoate polyprenyltransferase (EC 2.5.1.39). Genes: ubiA (F7D14_12440, A0A6B8MC06)
  all-trans-octaprenyl diphosphate + 4-hydroxybenzoate = 4-hydroxy-3-(all-trans-octaprenyl)benzoate + diphosphate [RHEA:27782]
Member: 2-methoxy-6-polyprenyl-1,4-benzoquinol methylase (EC 2.1.1.201); demethylmenaquinone methyltransferase (EC 2.1.1.163). Genes: ubiE (F7D14_03285, A0A6B8M347)
  a 2-methoxy-6-(all-trans-polyprenyl)benzene-1,4-diol + S-adenosyl-L-methionine = a 5-methoxy-2-methyl-3-(all-trans-polyprenyl)benzene-1,4-diol + S-adenosyl-L-homocysteine + H(+) [RHEA:28286]
  a 2-demethylmenaquinol + S-adenosyl-L-methionine = a menaquinol + S-adenosyl-L-homocysteine + H(+) [RHEA:42640]
Member: 3-demethylubiquinol 3-O-methyltransferase (EC 2.1.1.64); 2-polyprenyl-6-hydroxyphenol methylase (EC 2.1.1.222). Genes: ubiG (F7D14_17395, A0A6B8M9K2)
  a 3-demethylubiquinol + S-adenosyl-L-methionine = a ubiquinol + S-adenosyl-L-homocysteine + H(+) [RHEA:44380]
  a 3-(all-trans-polyprenyl)benzene-1,2-diol + S-adenosyl-L-methionine = a 2-methoxy-6-(all-trans-polyprenyl)phenol + S-adenosyl-L-homocysteine + H(+) [RHEA:31411]
Other members. Genes: ubiB (F7D14_03290, A0A6B8M5J8), F7D14_18715 (A0A6B8MDC6)
